Organism: Chloropsis cyanopogon. Proteins placed by automatic annotation (unreviewed entries).

Other members. Genes: Pisd (CHLCYA_R00536, A0A852AA42), Pcyt2 (CHLCYA_R05579, A0A852B2B6)

Pathway: phosphatidylethanolamine biosynthesis (phospholipid metabolism) in Chloropsis cyanopogon.
